EMBL GEMs Mycobacterium insubricum DSM 45130: Fatty Acid Degradation
Organism: Mycobacterium insubricum DSM 45130
3 reactions and 9 genes.
The model file names no subsystems; reactions are grouped by the subsystem or pathway that their identifiers have in BiGG, VMH, KEGG or MetaCyc, so a group may be only a fragment of its pathway.

- Crotonoyl-CoA + H+ + NADH → Butanoyl-CoA + NAD+ in the cytosol. Acyl-CoA dehydrogenase (butanoyl-CoA) (EC 1.3.99.2), encoded by WP_083031241.1 or WP_083032205.1 or WP_083032362.1 or WP_083034019.1.
- H+ + Trans-Hex-2-enoyl-CoA + NADH → Hexanoyl-CoA (n-C6:0CoA) + NAD+ in the cytosol. Acyl-CoA dehydrogenase (hexanoyl-CoA) (EC 1.3.1.44), encoded by WP_083032205.1 or WP_083034019.1.
- ATP + CoA + Tetradecanoate (n-C14:0) → AMP + Diphosphate + Tetradecanoyl-CoA (n-C14:0CoA) in the cytosol. Fatty acid  CoA ligase  tetradecanoate, encoded by WP_062655125.1 or WP_083030554.1 or WP_083031779.1 or WP_083032219.1 or WP_083033075.1.

Genes: WP_083031241.1, WP_083032205.1, WP_083032362.1, WP_083034019.1, WP_062655125.1, WP_083030554.1, WP_083031779.1, WP_083032219.1, WP_083033075.1